Organism: Digitaria exilis
Source: MapMan bin assignment (PLAZA 5.0)

Genes assigned to this bin (4):
Dexi3B01G0007910, Dexi3A01G0007940, Dexi6B01G0001220, Dexi6A01G0001410

MapMan bin: Protein homeostasis > ubiquitin-proteasome system > ubiquitin-fold protein conjugation > ubiquitin conjugation (ubiquitylation) > ubiquitin-ligase E3 activities > U-Box E3 ligase activities > bifunctional co-chaperone and E3 ubiquitin ligase (CHIP)
Identifier: 19.2.2.1.4.2.3
Parent bin: Protein homeostasis > ubiquitin-proteasome system > ubiquitin-fold protein conjugation > ubiquitin conjugation (ubiquitylation) > ubiquitin-ligase E3 activities > U-Box E3 ligase activities
